Selenocysteinyl-tRNA(Sec) biosynthesis in Paenarthrobacter aurescens

Class: Aminoacyl-tRNA biosynthesis. Proteins placed by automatic annotation (unreviewed entries).

Sub-pathway: L-seryl-tRNA(Sec) from L-serine and tRNA(Sec)
Step 1 of 1: serine--tRNA ligase (EC 6.1.1.11). Genes: serS (AAU01_12970, A0A4Y3NA60)
  tRNA(Sec) + L-serine + ATP = L-seryl-tRNA(Sec) + AMP + diphosphate + H(+) [RHEA:42580]
  tRNA(Ser) + L-serine + ATP = L-seryl-tRNA(Ser) + AMP + diphosphate + H(+) [RHEA:12292]
